MapMan bin: Vesicle trafficking > exocytic trafficking > secretory vesicle trafficking > ECHIDNA-YIP trafficking complex
Species: Petunia axillaris
Database: MapMan bin assignment (PLAZA 5.0)
Identifier: 22.5.3.2
Parent bin: Vesicle trafficking > exocytic trafficking > secretory vesicle trafficking
Child terms with annotated genes: Vesicle trafficking > exocytic trafficking > secretory vesicle trafficking > ECHIDNA-YIP trafficking complex > component ECHIDNA (3); Vesicle trafficking > exocytic trafficking > secretory vesicle trafficking > ECHIDNA-YIP trafficking complex > component YIP4 (1); Vesicle trafficking > exocytic trafficking > secretory vesicle trafficking > ECHIDNA-YIP trafficking complex > component YIP5 (1)

Vesicle trafficking > exocytic trafficking > secretory vesicle trafficking > ECHIDNA-YIP trafficking complex > component ECHIDNA (3):
Peaxi162Scf00126g00120, Peaxi162Scf00071g00032, Peaxi162Scf00413g00825

Vesicle trafficking > exocytic trafficking > secretory vesicle trafficking > ECHIDNA-YIP trafficking complex > component YIP4 (1):
Peaxi162Scf00231g00812

Vesicle trafficking > exocytic trafficking > secretory vesicle trafficking > ECHIDNA-YIP trafficking complex > component YIP5 (1):
Peaxi162Scf00037g00230
